Pathway: Sulfur relay system - Mycobacterium stomatepiae
KEGG pathway msto04122
Organism: Mycobacterium stomatepiae (Prokaryotes > Bacteria > Actinomycetota > Mycobacterium)
The steps and any description are KEGG's general ones. This genome's genes are matched to them by orthology.
Class: Genetic Information Processing > Folding, sorting and degradation

Interactions and regulation (reference wiring, genes placed by orthology):
- MSTO_19230 [iscS]/MSTO_36490 [iscS] activates sseB/sseA/MSTO_46500 [TST].
- moaD2 binds moeZ.
- moaD2 activates moaE2.
- MSTO_19230 [iscS]/MSTO_36490 [iscS] activates moeZ.

Genes:
- mnmA (MSTO_19220): tRNA-uridine 2-sulfurtransferase [K00566; EC 2.8.1.13]
- sseB (MSTO_00480): putative thiosulfate sulfurtransferase SseB [K01011; EC 2.8.1.1, 2.8.1.2]
- sseA (MSTO_26120): putative thiosulfate sulfurtransferase SseA [K01011; EC 2.8.1.1, 2.8.1.2]
- MSTO_46500: sulfurtransferase [K01011; EC 2.8.1.1, 2.8.1.2]
- thiS (MSTO_32570): sulfur carrier protein [K03154]
- moaE2 (MSTO_48500): molybdopterin synthase catalytic subunit [K03635; EC 2.8.1.12]
- moaD2 (MSTO_48530): sulfur-carrier protein [K03636]
- moaC2 (MSTO_48480): cyclic pyranopterin monophosphate synthase [K03637; EC 4.6.1.17]
- moaA2 (MSTO_48540): GTP 3',8-cyclase [K03639; EC 4.1.99.22]
- MSTO_19230: cysteine desulfurase [K04487; EC 2.8.1.7]
- MSTO_36490: cysteine desulfurase [K04487; EC 2.8.1.7]
- moeZ (MSTO_24920): sulfur-carrier protein adenylyltransferase/sulfurtransferase [K21147; EC 2.7.7.80, 2.7.7.-, 2.8.1.11, 2.8.1.-]
